Molybdopterin biosynthesis in Pullulanibacillus KACC 23026

Genome GCF_029094525.1 (Bacilli); 11 of 12 orthologous groups present.

- ModA, ABC-type molybdate transport system, periplasmic component (COG0725): PU629_RS09705 (WP_275284066.1, 624 aa), PU629_RS20115 (WP_275281799.1, 269 aa)
- ModB, ABC-type molybdate transport system, permease component (COG4149): PU629_RS09700 (WP_275284065.1, 284 aa), PU629_RS20120 (WP_275281800.1, 218 aa)
- MoaA, GTP 3',8-cyclase MoaA (COG2896; EC 4.1.99.22): PU629_RS08020 (WP_275283754.1, 336 aa)
- MoaC, Molybdenum cofactor biosynthesis enzyme MoaC (COG0315; EC 4.6.1.17): PU629_RS20790 (WP_275281935.1, 161 aa)
- MoaE, Molybdopterin synthase catalytic subunit MoaE (COG0314; EC 2.8.1.12): PU629_RS17670 (WP_275281351.1, 154 aa)
- MoaD, Molybdopterin synthase sulfur carrier subunit MoaD (COG1977; EC 2.8.1.12): PU629_RS17665 (WP_275281350.1, 77 aa)
- MobA, Molybdopterin-guanine dinucleotide biosynthesis protein A (COG0746; EC 2.7.7.77): PU629_RS07905 (WP_275283732.1, 195 aa)
- MobB, Molybdopterin-guanine dinucleotide biosynthesis adapter protein (COG1763): PU629_RS17675 (WP_275281352.1, 172 aa)
- ThiF, Molybdopterin biosynthesis adenylyltransferase (COG0476; EC 2.7.7.80): PU629_RS02910 (WP_275284343.1, 340 aa), PU629_RS11725 (WP_275280254.1, 340 aa)
- MoeA, Molybdopterin Mo-transferase (COG0303; EC 2.10.1.1): PU629_RS17680 (WP_275281353.1, 431 aa)
- MoaB, Molybdopterin adenylyltransferase MoaB/MogA (COG0521; EC 2.7.7.75): PU629_RS05825 (WP_275283347.1, 168 aa)
Not found in this genome: ModC (COG4148)
